N-Glycan biosynthesis - Frankliniella occidentalis (western flower thrips)
KEGG pathway foc00510
Organism: Frankliniella occidentalis (western flower thrips) (Eukaryotes > Animals > Insects > other Insecta)
Projected from a reference pathway through KEGG orthologs, so not all of it need apply to this organism.
Class: Metabolism > Glycan biosynthesis and metabolism

N-glycan precursor trimming (module M00073, complete in this genome):
Step 1: (Glc)3 (GlcNAc)2 (Man)9 (Asn)1 => (Glc)2 (GlcNAc)2 (Man)9 (Asn)1. H2O + G00009 <=> beta-D-Glucose + G00171 (R05979, EC 3.2.1.106). Catalysed by mannosyl-oligosaccharide glucosidase: GCS1 (113215351).
Step 2: (Glc)2 (GlcNAc)2 (Man)9 (Asn)1 => (Glc)1 (GlcNAc)2 (Man)9 (Asn)1. H2O + G00171 <=> D-Glucose + G00010 (R05980, EC 3.2.1.207). Catalysed by mannosyl-oligosaccharide alpha-1,3-glucosidase: GCS2alpha (113207042).
Step 3: (Glc)1 (GlcNAc)2 (Man)9 (Asn)1 => (GlcNAc)2 (Man)9 (Asn)1. H2O + G00010 <=> D-Glucose + G00011 (R05981, EC 3.2.1.207). Catalysed by mannosyl-oligosaccharide alpha-1,3-glucosidase: GCS2alpha.
Step 4: (GlcNAc)2 (Man)9 (Asn)1 => (GlcNAc)2 (Man)8 (Asn)1. H2O + G00011 <=> D-Mannose + G10694 (R06722, EC 3.2.1.209). Catalysed by endoplasmic reticulum Man9GlcNAc2 1,2-alpha-mannosidase: alpha-Man-Ib (113217995).
Step 5: (GlcNAc)2 (Man)8 (Asn)1 => (GlcNAc)2 (Man)5 (Asn)1. G10694 + 3 H2O <=> G00012 + 3 D-Mannose (R12479, EC 3.2.1.113). Catalysed by mannosyl-oligosaccharide alpha-1,2-mannosidase: alpha-Man-Ia (113211739).

N-glycan precursor biosynthesis (module M00055, partly present):
Step 1: Dolichyl phosphate => N-Acetyl-D-glucosaminyldiphosphodolichol. UDP-N-acetyl-alpha-D-glucosamine + Dolichyl phosphate <=> UMP + N-Acetyl-D-glucosaminyldiphosphodolichol (R05969, EC 2.7.8.15). Catalysed by UDP-N-acetylglucosamine--dolichyl-phosphate N-acetylglucosaminephosphotransferase: Alg7 (113202149).
Step 2: N-Acetyl-D-glucosaminyldiphosphodolichol => N,N'-Chitobiosyldiphosphodolichol. UDP-N-acetyl-D-glucosamine + N-Acetyl-D-glucosaminyldiphosphodolichol <=> UDP + N,N'-Chitobiosyldiphosphodolichol (R05970, EC 2.4.1.141). Catalysed by beta-1,4-N-acetylglucosaminyltransferase: Alg14 (113207491).
Step 3: N,N'-Chitobiosyldiphosphodolichol => (GlcNAc)2 (Man)1 (PP-Dol)1. GDP-D-mannose + N,N'-Chitobiosyldiphosphodolichol <=> GDP + G00003 (R05972, EC 2.4.1.142). Catalysed by beta-1,4-mannosyltransferase: Alg1 (113208595).
Step 4: (GlcNAc)2 (Man)1 (PP-Dol)1 => (GlcNAc)2 (Man)2 (PP-Dol)1. GDP-D-mannose + G00003 <=> GDP + G00004 (R05973, EC 2.4.1.132). Catalysed by alpha-1,3/alpha-1,6-mannosyltransferase: Alg2 (113210664).
Step 5: (GlcNAc)2 (Man)2 (PP-Dol)1 => (GlcNAc)2 (Man)3 (PP-Dol)1. GDP-D-mannose + G00004 <=> GDP + G00005 (R06238, EC 2.4.1.257). Catalysed by alpha-1,3/alpha-1,6-mannosyltransferase: Alg2.
Step 6: (GlcNAc)2 (Man)3 (PP-Dol)1 => (GlcNAc)2 (Man)4 (PP-Dol)1. G00005 + GDP-D-mannose <=> G10526 + GDP (R06127, EC 2.4.1.131). Catalysed by alpha-1,2-mannosyltransferase: Alg11 (113208806).
Step 7: (GlcNAc)2 (Man)4 (PP-Dol)1 => (GlcNAc)2 (Man)5 (PP-Dol)1. G10526 + GDP-D-mannose <=> G00006 + GDP (R06128, EC 2.4.1.131). Catalysed by alpha-1,2-mannosyltransferase: Alg11.
Step 8: (GlcNAc)2 (Man)5 (PP-Dol)1 => (GlcNAc)2 (Man)6 (PP-Dol)1. Dolichyl phosphate D-mannose + G00006 <=> Dolichyl phosphate + G10595 (R06258, EC 2.4.1.258). Catalysed by alpha-1,3-mannosyltransferase: Alg3 (113202432).
Step 9: (GlcNAc)2 (Man)6 (PP-Dol)1 => (GlcNAc)2 (Man)7 (PP-Dol)1. Dolichyl phosphate D-mannose + G10595 <=> Dolichyl phosphate + G10596 (R06259, EC 2.4.1.259). Catalysed by alpha-1,2-mannosyltransferase: Alg9 (113210652).
Step 10: (GlcNAc)2 (Man)7 (PP-Dol)1 => (GlcNAc)2 (Man)8 (PP-Dol)1. Reaction R06260. No gene is listed for this step.
Step 11: (GlcNAc)2 (Man)8 (PP-Dol)1 => (GlcNAc)2 (Man)9 (PP-Dol)1. Dolichyl phosphate D-mannose + G10597 <=> Dolichyl phosphate + G00007 (R06261, EC 2.4.1.261). Catalysed by alpha-1,2-mannosyltransferase: Alg9.
Step 12: From the substrate of step 1: Dolichyl phosphate => Dolichyl beta-D-glucosyl phosphate. UDP-glucose + Dolichyl phosphate <=> UDP + Dolichyl beta-D-glucosyl phosphate (R01005, EC 2.4.1.117). Catalysed by dolichyl-phosphate beta-glucosyltransferase: wol (113202988).
Step 13: Dolichyl beta-D-glucosyl phosphate + (GlcNAc)2 (Man)9 (PP-Dol)1 => (Glc)1 (GlcNAc)2 (Man)9 (PP-Dol)1. Dolichyl D-glucosyl phosphate + G00007 <=> Dolichyl phosphate + G10598 (R06262, EC 2.4.1.267). Catalysed by alpha-1,3-glucosyltransferase: gny (113206821).
Step 14: (Glc)1 (GlcNAc)2 (Man)9 (PP-Dol)1 => (Glc)2 (GlcNAc)2 (Man)9 (PP-Dol)1. Dolichyl D-glucosyl phosphate + G10598 <=> Dolichyl phosphate + G10599 (R06263, EC 2.4.1.265). Catalysed by alpha-1,3-glucosyltransferase: xit (113206123).
Step 15: (Glc)2 (GlcNAc)2 (Man)9 (PP-Dol)1 => (Glc)3 (GlcNAc)2 (Man)9 (PP-Dol)1. Dolichyl D-glucosyl phosphate + G10599 <=> Dolichyl phosphate + G00008 (R06264, EC 2.4.1.256). Catalysed by alpha-1,2-glucosyltransferase: Alg10 (113209165).

Further reactions:
- (GlcNAc)3 (Man)5 (Asn)1 => (GlcNAc)3 (Man)3 (Asn)1. G00013 + 2 H2O <=> G00014 + 2 alpha-D-Mannose (R05984, EC 3.2.1.114). Catalysed by alpha-mannosidase II: 113214831.
- (GlcNAc)3 (Man)3 (Asn)1 => (GlcNAc)4 (Man)3 (Asn)1. UDP-N-acetyl-D-glucosamine + G00014 <=> UDP + G00015 (R05985, EC 2.4.1.143). Catalysed by alpha-1,6-mannosyl-glycoprotein beta-1,2-N-acetylglucosaminyltransferase: Mgat2 (113204275).
- (GlcNAc)4 (Man)3 (Asn)1 => Core fucose. GDP-L-fucose + G00015 <=> GDP + Core fucose (R05988, EC 2.4.1.68). Catalysed by glycoprotein 6-alpha-L-fucosyltransferase: FucT6 (113207747).
- (Glc)3 (GlcNAc)2 (Man)9 (PP-Dol)1 + Protein asparagine => Dolichyl diphosphate + (Glc)3 (GlcNAc)2 (Man)9 (Asn)1. Protein asparagine + G00008 <=> Dolichyl diphosphate + G00009 (R05976, EC 2.4.99.18). Catalysed by dolichyl-diphosphooligosaccharide---protein glycosyltransferase subunit 4: 113209751; dolichyl-diphosphooligosaccharide---protein glycosyltransferase subunit 1 (ribophorin I): 113207639; dolichyl-diphosphooligosaccharide---protein glycosyltransferase subunit 2 (ribophorin II): OstDelta (113208708); dolichyl-diphosphooligosaccharide---protein glycosyltransferase subunit DAD1/OST2: Dad1 (113213526); dolichyl-diphosphooligosaccharide---protein glycosyltransferase subunit DDOST/WBP1: Ost48 (113212978); dolichyl-diphosphooligosaccharide---protein glycosyltransferase subunit MAGT1/TUSC3: Ostgamma (113209604); oligosaccharyltransferase complex subunit OSTC: 113213300; transmembrane protein 258: kud (113209289); dolichyl-diphosphooligosaccharide--protein glycosyltransferase subunit KCP2: 113202730.
- Dolichol => Dolichyl phosphate. CTP + Dolichol <=> CDP + Dolichyl phosphate (R01018, EC 2.7.1.108). Catalysed by dolichol kinase: Dolk (113216302).
- GDP-mannose + Dolichyl phosphate => Dolichyl phosphate D-mannose. GDP-mannose + Dolichyl phosphate <=> GDP + Dolichyl phosphate D-mannose (R01009, EC 2.4.1.83). Catalysed by dolichol-phosphate mannosyltransferase: Dpm1 (113205916); dolichol-phosphate mannosyltransferase subunit 3: Dpm3 (113211937).
- (GlcNAc)2 (Man)5 (Asn)1 => (GlcNAc)3 (Man)5 (Asn)1. UDP-N-acetyl-D-glucosamine + G00012 <=> UDP + G00013 (R05983, EC 2.4.1.101). Catalysed by alpha-1,3-mannosyl-glycoprotein beta-1,2-N-acetylglucosaminyltransferase: 113213041.
- Dolichyl diphosphate => Dolichyl phosphate. Dolichyl diphosphate + H2O <=> Dolichyl phosphate + Orthophosphate (R01004, EC 3.6.1.43). Catalysed by dolichyldiphosphatase: 113203207.
- Polyprenol => Dolichol. Dolichol + NADP+ <=> Polyprenol + NADPH + H+ (R12299, EC 1.3.1.94). Catalysed by 3-oxo-5-alpha-steroid 4-dehydrogenase 3 / polyprenol reductase: 113209605.
- ditrans,polycis-Polyprenal => Dolichal. Dolichal + NADP+ <=> ditrans,polycis-Polyprenal + NADPH + H+ (R13444, EC 1.3.1.94). Catalysed by 3-oxo-5-alpha-steroid 4-dehydrogenase 3 / polyprenol reductase: 113209605.

Interactions and regulation (reference wiring, genes placed by orthology):
- alpha-Man-Ib is linked to alpha-Man-Ia (relation type not given).
- alpha-Man-Ia is linked to 113213041 [MGAT1] (relation type not given).

Modules complete in this genome:
- N-glycosylation by oligosaccharyltransferase (M00072)
- N-glycan precursor trimming (M00073)
